Regulon: Prupe.1G513600 targets
Species: Prunus persica
Database: PlantRegMap
Method: promoter motif matches that lie in conserved elements or pass the FunTFBS conservation filter

Targets with a functional binding site (FunTFBS) (44):
Prupe.1G053800, Prupe.1G058700, Prupe.1G167900, Prupe.1G183300, Prupe.1G219800, Prupe.1G322400, Prupe.1G349300, Prupe.1G378600, Prupe.1G460200, Prupe.2G021800, Prupe.2G147000, Prupe.2G152800, Prupe.2G173500, Prupe.2G189200, Prupe.2G215600, Prupe.2G229500, Prupe.2G311100, Prupe.3G004800, Prupe.3G012900, Prupe.3G132800, Prupe.3G151400, Prupe.3G213500, Prupe.3G215800, Prupe.4G160600, Prupe.4G198200,
Prupe.4G209900, Prupe.5G022600, Prupe.5G118000, Prupe.5G118100, Prupe.5G121100, Prupe.5G136900, Prupe.5G137000, Prupe.5G148300, Prupe.7G003400, Prupe.7G189400, Prupe.7G198600, Prupe.7G227600, Prupe.7G245600, Prupe.8G050900, Prupe.8G051500, Prupe.8G155300, Prupe.8G165600, Prupe.8G166600, Prupe.8G247600

Targets with a motif in a conserved element (100):
Prupe.1G126200, Prupe.1G333000, Prupe.1G341000, Prupe.1G401600, Prupe.1G423900, Prupe.1G479100, Prupe.1G479200, Prupe.1G481500, Prupe.1G504200, Prupe.1G522800, Prupe.1G528400, Prupe.1G529600, Prupe.1G529700, Prupe.1G572700, Prupe.2G019700, Prupe.2G057400, Prupe.2G190700, Prupe.2G218400, Prupe.2G237000, Prupe.2G267200, Prupe.2G285900, Prupe.2G290300, Prupe.2G312300, Prupe.2G326100, Prupe.3G039200,
Prupe.3G052700, Prupe.3G072500, Prupe.3G092500, Prupe.3G120200, Prupe.3G133200, Prupe.3G137800, Prupe.3G143100, Prupe.3G197700, Prupe.3G212800, Prupe.3G283800, Prupe.4G011600, Prupe.4G013500, Prupe.4G041900, Prupe.4G067000, Prupe.4G071600, Prupe.4G102300, Prupe.4G102400, Prupe.4G128200, Prupe.4G182900, Prupe.4G220500, Prupe.4G267600, Prupe.5G009100, Prupe.5G057400, Prupe.5G061500, Prupe.5G082200,
Prupe.5G110200, Prupe.5G130100, Prupe.5G135200, Prupe.5G172700, Prupe.5G208900, Prupe.5G213100, Prupe.5G213200, Prupe.5G232800, Prupe.6G049100, Prupe.6G072200, Prupe.6G097500, Prupe.6G101800, Prupe.6G160600, Prupe.6G170100, Prupe.6G183400, Prupe.6G193400, Prupe.6G195800, Prupe.6G210600, Prupe.6G216300, Prupe.6G243200, Prupe.6G282600, Prupe.6G300300, Prupe.6G361900, Prupe.7G053500, Prupe.7G067900,
Prupe.7G129600, Prupe.7G134900, Prupe.7G154600, Prupe.7G154700, Prupe.7G157100, Prupe.7G161200, Prupe.7G171500, Prupe.7G191500, Prupe.7G251600, Prupe.7G252100, Prupe.7G266300, Prupe.8G011500, Prupe.8G043500, Prupe.8G058100, Prupe.8G108600, Prupe.8G119100, Prupe.8G126700, Prupe.8G173200, Prupe.8G178300, Prupe.8G183300, Prupe.8G261600, Prupe.8G263100, Prupe.8G270700, Prupe.8G270900, Prupe.I004100
